Pathway: Inflammatory bowel disease - Puma concolor (puma)
KEGG pathway pcoo05321
Organism: Puma concolor (puma) (Eukaryotes > Animals > Mammals > Carnivora)
The steps and any description are KEGG's general ones. This genome's genes are matched to them by orthology.
Class: Human Diseases > Immune disease

Inflammatory bowel disease (IBD), which includes Crohn disease (CD) and ulcerative colitis (UC), is characterized by chronic inflammation of the gastrointestinal tract due to environmental and genetic factors, infectious microbes, and the dysregulated immune system. Although many environmental factors (for example, geographic locations, smoking, etc.) affect the development of IBD, the most crucial might be the luminal (external) environment of the epithelial cells. There are pathogens that are found in increasing frequency in IBD. The microbial components such as flagellin, peptidoglycan, and lipopolysaccharide are recognized by receptors such as toll-like receptors (TLRs) and nucleotide-binding oligomerization domain (NOD) proteins, and also by antigen-presenting cells (APCs) in genetically susceptible host. The TLR recognition triggers the activation of NF-kappaB, leading to an inflammatory response. APC-expressed gene NOD2 has been associated with Crohn disease. In case of mutations of NOD2, negative regulation of IL-12 production is reduced with the stimulation of muramyl dipeptide (MDP), leading to CD. In addition, the APC mediates the differentiation of naive T cells into effector T cells (Th1, Th17, Th2) and natural killer T (NKT) cells. Th1 and Th17 cells produce high levels of IFN-gamma and IL-17, -22, respectively, both of which promote CD. In contrast, Th2 cells produce IL-4, -5, -10, which together with IL-13 from NKT induce UC.

## Interactions and regulation (reference wiring, genes placed by orthology)
TLR5 activates NFKB1/RELA.
NFKB1/RELA induces expression of TNF.
TLR2 activates NFKB1/RELA.
TLR4 activates NFKB1/RELA.
IFNG activates IFNGR1/IFNGR2.
IFNGR1/IFNGR2 activates STAT1.
IL18 activates IL18R1/IL18RAP.
IL18R1/IL18RAP indirectly activates JUN and NFKB1/RELA.
JUN induces expression of IFNG.
NFKB1/RELA induces expression of IFNG.
NFKB1/RELA induces expression of IL12A/IL12B.
IL12A/IL12B activates IL12RB2 and IL12RB1.
IL12RB1 activates STAT4.
IL12RB1 indirectly induces expression of IL18R1/IL18RAP.
STAT4 induces expression of IL2.
IL12RB2 activates STAT4.
IL12RB2 indirectly induces expression of IL18R1/IL18RAP.
TGFB1/TGFB2/TGFB3 indirectly activates SMAD2/SMAD3.
IL6 indirectly activates STAT3.
STAT3 induces expression of IL21.
IL21 activates IL21R.
IL21R activates STAT3.
STAT3 indirectly activates IL23R.
IL23R activates STAT3.
STAT3 induces expression of RORC and RORA.
RORA induces expression of IL17A/IL17F and IL22.
RORC induces expression of IL17A/IL17F and IL22.
FOXP3 inhibits RORC.
IL23A activates IL23R and IL12RB1.
IL12RB1 activates STAT3.
IL4 activates IL4R and IL2RG.
IL2RG activates STAT6.
STAT6 induces expression of IL10.
IL4R activates STAT6.
TGFB1/TGFB2/TGFB3 indirectly activates FOXP3.

## Genes
IL12A (112849717): interleukin-12 subunit alpha [K05406]
IFNGR2 (112849760): interferon gamma receptor 2 [K05133]
TGFB1 (112850697): transforming growth factor beta-1 [K13375]
RELA (112851941): transcription factor p65 [K04735]
IL12RB1 (112852391): interleukin-12 receptor subunit beta-1 [K05063]
TNF (112853630): tumor necrosis factor [K03156]
STAT3 (112853996): signal transducer and activator of transcription 3 [K04692]
SMAD3 (112855310): mothers against decapentaplegic homolog 3 isoform X1 [K23605]
TGFB3 (112855350): transforming growth factor beta-3 [K13377]
RORA (112855559): nuclear receptor ROR-alpha [K08532]
IL21R (112856544): interleukin-21 receptor [K05075]
IL4R (112856560): interleukin-4 receptor subunit alpha [K05071]
NOD2 (112857305): nucleotide-binding oligomerization domain-containing protein 2 [K10165]
IL10 (112857775): interleukin-10 [K05443]
IL2 (112858002): interleukin-2 [K05429]
NFKB1 (112858048): nuclear factor NF-kappa-B p105 subunit isoform X1 [K02580]
TLR2 (112858853): toll-like receptor 2 [K10159]
IL21 (112858959): interleukin-21 [K05434]
TLR4 (112860159): toll-like receptor 4 [K10160]
IL13 (112860679): interleukin-13 [K05435]
IL4 (112861021): interleukin-4 [K05430]
IL12B (112861083): interleukin-12 subunit beta [K05425]
IL5 (112861258): interleukin-5 [K05428]
IFNGR1 (112861963): interferon gamma receptor 1 [K05132]
112862042: HLA class II histocompatibility antigen, DO alpha chain [K06752]
112862071: HLA class II histocompatibility antigen, DM beta chain [K06752]
112862094: HLA class II histocompatibility antigen, DM alpha chain [K06752]
112862131: HLA class II histocompatibility antigen, DP beta 1 chain [K06752]
112862364: HLA class II histocompatibility antigen, DO beta chain-like [K06752]
IL17F (112862543): interleukin-17F [K05494]
IL17A (112862764): interleukin-17A [K05489]
112862858: LOW QUALITY PROTEIN: HLA class II histocompatibility antigen, DP alpha 1 chain-like [K06752]
112862859: LOW QUALITY PROTEIN: HLA class II histocompatibility antigen, DRB1-10 beta chain-like [K06752]
112862863: HLA class II histocompatibility antigen, DR alpha chain [K06752]
TLR5 (112863197): toll-like receptor 5 [K10168]
STAT6 (112863244): signal transducer and activator of transcription 6 isoform X1 [K11225]
IFNG (112863468): interferon gamma [K04687]
IL22 (112863817): interleukin-22 [K05445]
IL23A (112863908): interleukin-23 subunit alpha [K05426]
IL1B (112864068): interleukin-1 beta [K04519]
IL1A (112864204): interleukin-1 alpha [K04383]
TGFB2 (112864785): transforming growth factor beta-2 [K13376]
RORC (112865340): nuclear receptor ROR-gamma [K08534]
IL18 (112866102): interleukin-18 [K05482]
IL6 (112866659): interleukin-6 [K05405]
SMAD2 (112868176): mothers against decapentaplegic homolog 2 [K04500]
STAT4 (112868399): signal transducer and activator of transcription 4 [K11222]
IL18R1 (112868817): interleukin-18 receptor 1 [K05173]
IL18RAP (112869719): interleukin-18 receptor accessory protein isoform X1 [K05174]
STAT1 (112869860): signal transducer and activator of transcription 1-alpha/beta isoform X1 [K11220]
FOXP3 (112870983): forkhead box protein P3 isoform X1 [K10163]
IL2RG (112871236): cytokine receptor common subunit gamma [K05070]
IL12RB2 (112872003): interleukin-12 receptor subunit beta-2 isoform X1 [K05064]
IL23R (112872049): interleukin-23 receptor [K05065]
JUN (112872218): transcription factor AP-1 [K04448]

## Diseases
Inflammatory bowel disease (IBD) (H01227)

## Related pathways
Cytokine-cytokine receptor interaction; Antigen processing and presentation; Toll-like receptor signaling pathway; NOD-like receptor signaling pathway; JAK-STAT signaling pathway; Th17 cell differentiation; T cell receptor signaling pathway
